# Styrene degradation - Corynebacterium singulare
KEGG pathway csx00643
Organism: Corynebacterium singulare (Prokaryotes > Bacteria > Actinomycetota > Corynebacterium)
Projected from a reference pathway through KEGG orthologs, so not all of it need apply to this organism.
Class: Metabolism > Xenobiotics biodegradation and metabolism

Reactions
* Acrylamide => Acrylic acid. Acrylic acid + Ammonia <=> Acrylamide + H2O (R05551, EC 3.5.1.4). Catalysed by amidase: CSING_12525.
* 2-Phenylacetamide => Phenylacetic acid. 2-Phenylacetamide + H2O <=> Phenylacetic acid + Ammonia (R02540, EC 3.5.1.4). Catalysed by amidase: CSING_12525.
